Viral life cycle - HIV-1 - Pectobacterium cacticida
KEGG pathway pcac03250
Organism: Pectobacterium cacticida (Prokaryotes > Bacteria > Enterobacteria > Pectobacterium)
The steps and any description are KEGG's general ones. This genome's genes are matched to them by orthology.
Class: Genetic Information Processing > Information processing in viruses

Genes:
- ppiA (OI450_16835): peptidylprolyl isomerase A [K03767; EC 5.2.1.8]
